Organism: Desulfosarcina ovata subsp. ovata. Proteins placed by automatic annotation (unreviewed entries).

Sub-pathway: CMP-3-deoxy-D-manno-octulosonate from 3-deoxy-D-manno-octulosonate and CTP
Step 1 of 1: 3-deoxy-manno-octulosonate cytidylyltransferase (EC 2.7.7.38). Genes: kdsB (DSCOOX_14460, A0A5K8A736)
  3-deoxy-alpha-D-manno-oct-2-ulosonate + CTP = CMP-3-deoxy-beta-D-manno-octulosonate + diphosphate [RHEA:23448]

Pathway: CMP-3-deoxy-D-manno-octulosonate biosynthesis (nucleotide-sugar biosynthesis) in Desulfosarcina ovata subsp. ovata.
